Type III secretion system in Tenacibaculum dicentrarchi AY7486TD

Genome GCA_001483385.1 (Bacteroidota); 2 of 37 orthologous groups present.

- MltE, Lytic murein transglycosylase or regulatory protein (may contain LysM/invasin domain), includes type III secretion system proteins IagB/IpgF/YsaH (COG0741): AUW17_03575 (ALU74404.1, 300 aa), AUW17_12420 (ALU76004.1, 513 aa)
- YopM, Type III secretion system effector YopM, contains leucine-rich repeats (COG4886): AUW17_02080 (ALU74133.1, 442 aa), AUW17_09040 (ALU75402.1, 1175 aa)
Not found in this genome: FlgN (COG3418), LcrH (COG6021), LcrQ (COG6030), SctA (COG6009), SctB (COG6010), SctD (COG6011), SctE (COG5613), SctF (COG6012), SctG (COG3126), SctI (COG6013), SctJ (COG4669), SctK (COG6014), SctL (COG1317), SctN (COG1157), SctO (COG6015), SctP (COG6016), SctQ (COG1886), SctR (COG4790), SctS (COG4794), SctT (COG4791), SctU (COG4792), SctV (COG4789), SctW (COG6017), SycN (COG6023), TyeA (COG6024), YlqH (COG2257), YopE (COG6025), YopH (COG5599), YopP (COG6026), YopR (COG6028), YopT (COG6029), YscB (COG6020), YscE (COG6019), YscG (COG6018), YscX (COG6022)
